MapMan bin: RNA processing > RNA modification > rRNA/tRNA methylation > TRM7-TRM732/TRM734 tRNA cytidine/guanosine-methyltransferase complex > TRM7 component
Species: Galdieria sulphuraria
Database: MapMan bin assignment (Mercator4 X4, Ensembl Plants 39)
Identifier: 16.7.7.8.1
Parent bin: RNA processing > RNA modification > rRNA/tRNA methylation > TRM7-TRM732/TRM734 tRNA cytidine/guanosine-methyltransferase complex

Genes assigned to this bin (1):
- Gasu_20080 (FtsJ-like methyltransferase family protein)
